Pathway: Fatty acid degradation - Methanospirillum purgamenti
KEGG pathway mrtj00071
Organism: Methanospirillum purgamenti (Prokaryotes > Archaea > Methanobacteriota > Methanospirillum)
Genes are placed on KEGG's reference pathway by orthology. The organism may not use every step.
Class: Metabolism > Lipid metabolism

Reactions
3-Oxohexanoyl-CoA <=> Butanoyl-CoA + Acetyl-CoA. Acetyl-CoA + Butanoyl-CoA <=> CoA + 3-Oxohexanoyl-CoA (R01177, EC 2.3.1.9). Catalysed by acetyl-CoA C-acetyltransferase: KHC33_13460.
Acetoacetyl-CoA <=> Acetyl-CoA. 2 Acetyl-CoA <=> CoA + Acetoacetyl-CoA (R00238, EC 2.3.1.9). Catalysed by acetyl-CoA C-acetyltransferase: KHC33_13460.
Hexadecanoic acid <=> Palmitoyl-CoA. ATP + Hexadecanoic acid + CoA <=> AMP + Palmitoyl-CoA + Diphosphate (R01280, EC 6.2.1.3). Catalysed by long-chain-fatty-acid---CoA ligase: KHC33_00930, KHC33_16900.

Modules complete in this genome
beta-Oxidation, acyl-CoA synthesis (M00086)
